D-gluconate degradation in Xylaria flabelliformis

Class: Carbohydrate acid metabolism. Proteins placed by automatic annotation (unreviewed entries).

Member: gluconokinase (EC 2.7.1.12). Genes: FHL15_005262 (A0A553I102)
  D-gluconate + ATP = 6-phospho-D-gluconate + ADP + H(+) [RHEA:19433]
